MapMan bin: Cell cycle organisation > mitosis and meiosis > meiotic recombination > meiotic crossover > class I interference-sensitive crossover pathway > accessory protein (BVF1)
Species: Micromonas commoda
Database: MapMan bin assignment (PLAZA 5.0)
Identifier: 13.3.5.5.1.9
Parent bin: Cell cycle organisation > mitosis and meiosis > meiotic recombination > meiotic crossover > class I interference-sensitive crossover pathway

Genes assigned to this bin (1):
- MCO04G533
